Phagosome - Notothenia coriiceps (black rockcod)
KEGG pathway ncc04145
Organism: Notothenia coriiceps (black rockcod) (Eukaryotes > Animals > Fishes > other Teleostei)
Projected from a reference pathway through KEGG orthologs, so not all of it need apply to this organism.
Class: Cellular Processes > Transport and catabolism

## Interactions and regulation (reference wiring, genes placed by orthology)
  Key: -> activation, -| inhibition, => induced expression, =| repressed expression, --- binding, -+- dissociation, ..> indirect effect, -/- lost interaction, ... state change.
  the complex of eea1 + rab5a group (rab5a, rab5c, 104947906 [RAB5A], 104967606 [RAB5C]) --- pik3c3
  the complex of dync1h1 group (dync1h1, dync1i2, dync1i1, dync1li2, 104944504 [DYNC1I]) + rab7a/104945729 [RAB7A] + rilp --- the complex of 104942540 [TUBA] group (104942540 [TUBA], 104945935 [TUBA], 104948347 [TUBA], 104949664 [TUBA], 104964154 [TUBA], 104966925 [TUBA]) + tubb4bl group (tubb4bl, 104941609 [TUBB], 104942712 [TUBB], 104944630 [TUBB], 104947404 [TUBB], 104947405 [TUBB], 104949490 [TUBB], 104950599 [TUBB], 104961552 [TUBB], 104964622 [TUBB])
  104942540 [TUBA] group --- tubb4bl group

## Genes
  pik3c3 (104958187): phosphatidylinositol 3-kinase catalytic subunit type 3 isoform X1 [K00914; EC 2.7.1.137]
  104956376: LOW QUALITY PROTEIN: phosphatidylinositol 4,5-bisphosphate 3-kinase catalytic subunit delta isoform-like [K00922; EC 2.7.1.153]
  pik3ca (104960975): phosphatidylinositol 4,5-bisphosphate 3-kinase catalytic subunit alpha isoform [K00922; EC 2.7.1.153]
  104967189: LOW QUALITY PROTEIN: phosphatidylinositol 4,5-bisphosphate 3-kinase catalytic subunit alpha isoform-like [K00922; EC 2.7.1.153]
  104944169: alkaline phosphatase-like [K01077; EC 3.1.3.1]
  104958196: alkaline phosphatase-like [K01077; EC 3.1.3.1]
  104958198: intestinal-type alkaline phosphatase-like [K01077; EC 3.1.3.1]
  104947341: cathepsin B-like [K01363; EC 3.4.22.1]
  ctsba (104966683): cathepsin B-like [K01363; EC 3.4.22.1]
  ctsla (104955950): cathepsin L1 [K01365; EC 3.4.22.15]
  cts12 (104962698): cathepsin L1-like [K01365; EC 3.4.22.15]
  104957237: cathepsin S-like [K01368; EC 3.4.22.27]
  104944927: cathepsin K-like [K01371; EC 3.4.22.38]
  104955931: cathepsin K-like [K01371; EC 3.4.22.38]
  ctsd (104966021): cathepsin D [K01379; EC 3.4.23.5]
  napsa (104967883): cathepsin D-like [K01379; EC 3.4.23.5]
  mmp9 (104964418): matrix metalloproteinase-9 [K01403; EC 3.4.24.35]
  104942845: dynamin-3-like [K01528; EC 3.6.5.5]
  dnm3a (104943268): dynamin-3 [K01528; EC 3.6.5.5]
  dnm1a (104953652): dynamin-1 isoform X1 [K01528; EC 3.6.5.5]
  atp6v1h (104962916): V-type H+-transporting ATPase subunit H [K02144]
  104940997: V-type H+-transporting ATPase subunit A [K02145; EC 7.1.2.2]
  atp6v1a (104965997): V-type H+-transporting ATPase subunit A [K02145; EC 7.1.2.2]
  104962940: V-type H+-transporting ATPase subunit d [K02146]
  atp6v0d1 (104963412): V-type H+-transporting ATPase subunit d [K02146]
  104957894: V-type proton ATPase subunit B [K02147]
  atp6v1c1 (104947029): V-type H+-transporting ATPase subunit C [K02148]
  atp6v1d (104956103): V-type H+-transporting ATPase subunit D [K02149]
  atp6v1e1b (104950100): V-type H+-transporting ATPase subunit E [K02150]
  104967770: V-type H+-transporting ATPase subunit E [K02150]
  atp6v1f (104953478): V-type H+-transporting ATPase subunit F [K02151]
  atp6v0e1 (104946886): V-type H+-transporting ATPase subunit e [K02153]
  104967812: V-type H+-transporting ATPase subunit e [K02153]
  atp6v0a2a (104942922): V-type proton ATPase 116 kDa subunit a isoform 2-like [K02154]
  tcirg1 (104945931): V-type proton ATPase 116 kDa subunit a isoform 3 isoform X1 [K02154]
  atp6v0a1 (104946399): V-type proton ATPase 116 kDa subunit a isoform 1 [K02154]
  atp6v0a2 (104950174): V-type proton ATPase 116 kDa subunit a isoform 2 [K02154]
  104965709: V-type proton ATPase 116 kDa subunit a isoform 1-like [K02154]
  atp6v0cb (104958644): V-type proton ATPase 16 kDa proteolipid subunit [K02155]
  104943527: phosphatidylinositol 3-kinase regulatory subunit alpha-like [K02649]
  pik3r2 (104944851): phosphatidylinositol 3-kinase regulatory subunit beta [K02649]
  104946911: phosphatidylinositol 3-kinase regulatory subunit gamma-like isoform X1 [K02649]
  pik3r3b (104958341): phosphatidylinositol 3-kinase regulatory subunit gamma-like isoform X1 [K02649]
  104959044: phosphatidylinositol 3-kinase regulatory subunit alpha-like [K02649]
  pik3r1 (104960305): phosphatidylinositol 3-kinase regulatory subunit alpha isoform X1 [K02649]
  pik3r3 (104967941): phosphatidylinositol 3-kinase regulatory subunit gamma [K02649]
  atp6v0b (104944992): V-type H+-transporting ATPase 21kDa proteolipid subunit [K03661]
  atp6ap1a (104959979): V-type H+-transporting ATPase S1 subunit [K03662]
  104963796: V-type H+-transporting ATPase S1 subunit [K03662]
  104943295: ras-related C3 botulinum toxin substrate 1-like [K04392]
  dctn1b (104952205): dynactin subunit 1 [K04648]
  104955662: dynactin subunit 1-like [K04648]
  104941387: thrombospondin-2-like isoform X1 [K04659]
  thbs2a (104953031): thrombospondin-2 isoform X1 [K04659]
  thbs4a (104953147): thrombospondin-4-B-like [K04659]
  comp (104959361): cartilage oligomeric matrix protein [K04659]
  tlr1 (104951710): toll-like receptor 1 [K05398]
  tap1 (104965249): ATP-binding cassette, subfamily B (MDR/TAP), member 2 [K05653; EC 7.4.2.14]
  actb (104951171): actin, cytoplasmic 1 [K05692]
  104965067: actin, cytoplasmic 3-like [K05692]
  itgb1 (104965598): integrin beta-1 [K05719]
  cd36 (104949405): platelet glycoprotein 4 isoform X1 [K06259]
  104946113: integrin beta-2-like [K06464]
  itga2.2 (104961568): integrin alpha-2 [K06481]
  itgb3a (104949146): integrin beta-3 [K06493]
  104967625: integrin beta-3-like [K06493]
  fcer1a (104954275): high affinity immunoglobulin epsilon receptor subunit alpha [K06498]
  lamp2 (104941333): lysosome-associated membrane glycoprotein 2 isoform X1 [K06528]
  lamp1b (104951941): lysosome-associated membrane glycoprotein 1-like [K06528]
  lamp1a (104958735): lysosome-associated membrane glycoprotein 1 [K06528]
  mrc2 (104949143): C-type mannose receptor 2 isoform X1 [K06560]
  mrc1 (104950803): macrophage mannose receptor 1 [K06560]
  mrc1b (104958440): macrophage mannose receptor 1-like [K06560]
  104958481: macrophage mannose receptor 1-like [K06560]
  pla2r1 (104967077): secretory phospholipase A2 receptor [K06560]
  104959111: H-2 class I histocompatibility antigen, D-P alpha chain-like [K06751]
  104968013: H-2 class I histocompatibility antigen, L-D alpha chain-like [K06751]
  104959137: H-2 class II histocompatibility antigen, A-U alpha chain-like [K06752]
  104959138: H-2 class II histocompatibility antigen, E-S beta chain-like [K06752]
  sec61g (104957083): protein transport protein Sec61 subunit gamma [K07342]
  104942540: tubulin alpha chain-like isoform X1 [K07374]
  104945935: tubulin alpha chain-like [K07374]
  104948347: tubulin alpha chain [K07374]
  104949664: tubulin alpha-1A chain [K07374]
  104964154: tubulin alpha-4A chain-like [K07374]
  104966925: tubulin alpha chain-like [K07374]
  104941609: tubulin beta-1 chain [K07375]
  104942712: tubulin beta-4B chain-like isoform X1 [K07375]
  104944630: tubulin beta-1 chain-like [K07375]
  104947404: tubulin beta-1 chain-like [K07375]
  104947405: tubulin beta-1 chain-like [K07375]
  104949490: tubulin beta-2A chain isoform X1 [K07375]
  104950599: tubulin beta-1 chain-like [K07375]
  tubb4bl (104960314): tubulin beta-4A chain [K07375]
  104961552: tubulin beta-6 chain-like [K07375]
  104964622: tubulin beta chain-like [K07375]
  rab27a (104965836): ras-related protein Rab-27A [K07885]
  104961198: ras-related protein Rab-27B-like [K07886]
  rab27b (104963949): ras-related protein Rab-27B-like [K07886]
  104947906: ras-related protein Rab-5A [K07887]
  rab5a (104953323): ras-related protein Rab-5A [K07887]
  rab5c (104958098): ras-related protein Rab-5C [K07889]
  104967606: ras-related protein Rab-5C-like [K07889]
  104945729: ras-related protein Rab-7a-like [K07897; EC 3.6.5.2]
  rab7a (104952574): ras-related protein Rab-7a [K07897; EC 3.6.5.2]
  cyba (104964892): cytochrome b-245 light chain [K08009]
  ncf2 (104943224): neutrophil cytosol factor 2 [K08010]
  ncf1 (104953095): neutrophil cytosol factor 1 [K08011]
  calr (104948867): calreticulin [K08057]
  104966785: calreticulin-like [K08057]
  becn1 (104967609): beclin-1 [K08334]
  atg12 (104960423): ubiquitin-like protein ATG12 [K08336]
  atg7 (104954607): ubiquitin-like modifier-activating enzyme ATG7 [K08337]
  gabarapb (104945426): gamma-aminobutyric acid receptor-associated protein [K08341]
  gabarapl2 (104950885): gamma-aminobutyric acid receptor-associated protein-like 2 [K08341]
  104960404: gamma-aminobutyric acid receptor-associated protein-like 1 [K08341]
  104963252: gamma-aminobutyric acid receptor-associated protein-like 2 [K08341]
  atg4b (104958087): cysteine protease ATG4B [K08342; EC 3.4.22.-]
  atg4c (104962122): cysteine protease ATG4C [K08342; EC 3.4.22.-]
  atg4da (104964056): cysteine protease ATG4D [K08342; EC 3.4.22.-]
  atg3 (104964161): ubiquitin-like-conjugating enzyme ATG3 [K08343]
  stx7l (104966069): syntaxin-7 [K08488]
  stx18 (104961955): syntaxin-18 [K08492]
  104951916: synaptosomal-associated protein 23-like [K08508]
  vamp7 (104965766): vesicle-associated membrane protein 7 [K08515]
  104948387: vesicle-trafficking protein SEC22b-B-like [K08517]
  sec22bb (104948961): vesicle-trafficking protein SEC22b-B isoform X1 [K08517]
  sec61b (104966075): protein transport protein Sec61 subunit beta [K09481]
  colec12 (104943418): collectin-12 [K10062]
  104950788: collectin-12-like [K10062]
  colec11 (104945539): collectin-11 [K10066]
  m6pr (104960402): cation-dependent mannose-6-phosphate receptor [K10089]
  tlr18 (104943968): toll-like receptor 2 type-1 [K10159]
  dync1h1 (104968040): cytoplasmic dynein 1 heavy chain 1 [K10413]
  104944504: cytoplasmic dynein 1 intermediate chain 2-like isoform X1 [K10415]
  dync1i2 (104948266): cytoplasmic dynein 1 intermediate chain 2 isoform X1 [K10415]
  dync1i1 (104964251): cytoplasmic dynein 1 intermediate chain 1 isoform X1 [K10415]
  dync1li2 (104947053): cytoplasmic dynein 1 light intermediate chain 2 isoform X1 [K10416]
  dynll2a (104947820): dynein light chain 2, cytoplasmic [K10418]
  dynll1 (104956690): dynein light chain 2, cytoplasmic-like [K10418]
  dynll2b (104964666): dynein light chain 2, cytoplasmic-like [K10418]
  dynlrb2 (104956540): dynein light chain roadblock-type 2 [K10419]
  dynlt3 (104950683): dynein light chain Tctex-type 3 [K10420]
  dynlt1b (104967482): dynein light chain Tctex-type 1 isoform X1 [K10420]
  dctn2 (104968148): dynactin subunit 2 isoform X1 [K10424]
  104959842: rho-associated protein kinase 2-like [K10426]
  104960294: dynactin subunit 4-like [K10426]
  dctn5 (104965909): dynactin subunit 5 [K10427]
  104948498: dynactin subunit 6-like [K10428]
  dctn6 (104951384): dynactin subunit 6 [K10428]
  map1lc3cl (104942685): microtubule-associated proteins 1A\/1B light chain 3C-like [K10435]
  104950457: LOW QUALITY PROTEIN: microtubule-associated proteins 1A\/1B light chain 3B-like [K10435]
  map1lc3c (104964015): microtubule-associated proteins 1A/1B light chain 3C [K10435]
  sec61a1a (104949938): protein transport protein Sec61 subunit alpha [K10956]
  104952070: protein transport protein Sec61 subunit alpha [K10956]
  anpep (104950585): aminopeptidase N [K11140; EC 3.4.11.2]
  anpeplb (104959054): aminopeptidase N-like [K11140; EC 3.4.11.2]
  hgs (104960317): hepatocyte growth factor-regulated tyrosine kinase substrate isoform X1 [K12182]
  eea1 (104954411): early endosome antigen 1 isoform X1 [K12478]
  nos1 (104967506): nitric-oxide synthase, brain [K13240; EC 1.14.13.39]
  stx4 (104944431): syntaxin-4 [K13502]
  104941032: vesicle-associated membrane protein 2-like [K13504]
  104962365: vesicle-associated membrane protein 1-like [K13504]
  vamp3 (104943000): vesicle-associated membrane protein 3 [K13505]
  104956624: syntaxin-12-like [K13813]
  coro1a (104943975): coronin-1A-like [K13882]
  rilp (104966718): RILP-like protein 1 [K13883]
  104965180: scavenger receptor class B member 1-like [K13885]
  actr10 (104960591): actin-related protein 10 [K16576]
  thbs1b (104957017): thrombospondin-1 [K16857]
  104963041: thrombospondin-1-like [K16857]
  rubcn (104951928): run domain Beclin-1 interacting and cysteine-rich containing protein [K19330]
  104947576: rab5 GDP/GTP exchange factor-like [K20131]
  104952314: rab5 GDP/GTP exchange factor-like [K20131]
  rabgef1l (104954277): rab5 GDP/GTP exchange factor isoform X1 [K20131]
  104954283: rab5 GDP/GTP exchange factor-like [K20131]
  104954693: oxysterol-binding protein-related protein 2-like [K20174]
  104957659: oxysterol-binding protein-related protein 1-like isoform X1 [K20174]
  osbpl1a (104962695): oxysterol-binding protein-related protein 1-like isoform X1 [K20174]
  vps18 (104948334): vacuolar protein sorting-associated protein 18 homolog [K20181]
  vps33a (104961761): vacuolar protein sorting-associated protein 33A [K20182]
  104953672: vam6\/Vps39-like protein [K20183]
  vps41 (104954572): vacuolar protein sorting-associated protein 41 homolog [K20184]
  mon1a (104945752): vacuolar fusion protein MON1 homolog A [K20195]
  mon1bb (104951543): vacuolar fusion protein MON1 homolog B [K20195]
  104944332: autophagy-related protein 16-2-like [K20868]
  uvrag (104963360): UV radiation resistance-associated gene protein [K21249]
  hvcn1 (104965333): voltage-gated hydrogen channel 1 [K22644]
  104945825: dynamin-2-like [K23484; EC 3.6.5.5]
  104964574: dynamin-2-like isoform X1 [K23484; EC 3.6.5.5]
  104957892: vacuolar fusion protein CCZ1 homolog [K27045]
  gapvd1 (104950957): GTPase-activating protein and VPS9 domain-containing protein 1 isoform X1 [K27566]
